LPS core biosynthesis in Mesorhizobium kowhaii

Class: Bacterial outer membrane biogenesis. Proteins placed by automatic annotation (unreviewed entries).

Member: lipid IVA 3-deoxy-D-manno-octulosonic acid transferase (EC 2.4.99.12). Genes: B5V02_19880 (A0A2W7E0T4)
  lipid IVA (E. coli) + CMP-3-deoxy-beta-D-manno-octulosonate = alpha-Kdo-(2->6)-lipid IVA (E. coli) + CMP + H(+) [RHEA:28066]
